One subsystem of AGORA2 Dorea formicigenerans ERR1203975, a genome-scale metabolic model of Dorea formicigenerans ERR1203975, version 2.01: 3 reactions and 1 gene.

1. Aminobutyraldehyde Dehydrogenase, EC 1.2.1.-, 1.2.1.19, 1.2.1.3
   4-Aminobutanal + H2O + NAD+ → 4-Aminobutanoate + 2 H+ + NADH  (cytosol)
   Genes: ERR1203975.contigs.RAST.CDS.1544

2. 4-Aminobutyraldehyde:nad[c]+ oxidoreductase, EC 1.2.1.3
   4-Aminobutanal + H2O + NADP+ ⇌ 4-Aminobutanoate + 2 H+ + NADPH  (cytosol)
   Genes: ERR1203975.contigs.RAST.CDS.1544

3. Beta-Aminopropion Aldehyde:NAD+ Oxidoreductase
   beta-Aminopropion aldehyde + H2O + NAD+ → beta-alanine + 2 H+ + NADH  (cytosol)
   Genes: ERR1203975.contigs.RAST.CDS.1544

Subsystem: Beta-alanine metabolism